# Peroxisome - Bacteroides ovatus
KEGG pathway boa04146
Organism: Bacteroides ovatus (Prokaryotes > Bacteria > Bacteroidota > Bacteroides)
Derived from the reference map by orthology, which does not show that the pathway is active here.
Class: Cellular Processes > Transport and catabolism

## Genes
* icd (Bovatus_02115): Isocitrate dehydrogenase [NADP] [K00031; EC 1.1.1.42]
* lcfB_1 (Bovatus_00352): Long-chain-fatty-acid--CoA ligase [K01897; EC 6.2.1.3]
* Bovatus_00959: Long-chain-fatty-acid--CoA ligase FadD15 [K01897; EC 6.2.1.3]
* Bovatus_02224: Long-chain-fatty-acid--CoA ligase FadD15 [K01897; EC 6.2.1.3]
* Bovatus_03664: Long-chain-fatty-acid--CoA ligase FadD15 [K01897; EC 6.2.1.3]
* nudC_1 (Bovatus_01630): NADH pyrophosphatase [K03426; EC 3.6.1.22]
* katA (Bovatus_02026): Catalase [K03781; EC 1.11.1.6]
* sodB (Bovatus_00982): Mn/Fe Superoxide dismutase [K04564; EC 1.15.1.1]
